GMP biosynthesis in Octopus sinensis

Class: Purine metabolism. Proteins placed by automatic annotation (unreviewed entries).

Other members. Genes: LOC115224318 (A0A6P7TLW9), LOC118766584 (A0A7E6FE49)
